L-histidine biosynthesis in Natranaerobius thermophilus JW/NM-WN-LF

Class: Amino-acid biosynthesis. Proteins placed by automatic annotation (unreviewed entries).

Sub-pathway: L-histidine from 5-phospho-alpha-D-ribose 1-diphosphate
Step 1 of 9: ATP phosphoribosyltransferase (EC 2.4.2.17). Genes: hisG (Nther_2001, B2A6X7)
  1-(5-phospho-beta-D-ribosyl)-ATP + diphosphate = 5-phospho-alpha-D-ribose 1-diphosphate + ATP [RHEA:18473]
Step 3 of 9: phosphoribosyl-AMP cyclohydrolase (EC 3.5.4.19); phosphoribosyl-ATP diphosphatase (EC 3.6.1.31). Genes: hisI (Nther_1996, B2A6W9)
  1-(5-phospho-beta-D-ribosyl)-5'-AMP + H2O = 1-(5-phospho-beta-D-ribosyl)-5-[(5-phospho-beta-D-ribosylamino)methylideneamino]imidazole-4-carboxamide [RHEA:20049]
  1-(5-phospho-beta-D-ribosyl)-ATP + H2O = 1-(5-phospho-beta-D-ribosyl)-5'-AMP + diphosphate + H(+) [RHEA:22828]
Step 4 of 9: 1-(5-phosphoribosyl)-5-[(5-phosphoribosylamino)methylideneamino]imidazole-4-carboxamide isomerase (EC 5.3.1.16). Genes: hisA (Nther_1998, B2A6X1)
  1-(5-phospho-beta-D-ribosyl)-5-[(5-phospho-beta-D-ribosylamino)methylideneamino]imidazole-4-carboxamide = 5-[(5-phospho-1-deoxy-D-ribulos-1-ylimino)methylamino]-1-(5-phospho-beta-D-ribosyl)imidazole-4-carboxamide [RHEA:15469]
Step 5 of 9: imidazole glycerol-phosphate synthase (EC 4.3.2.10); glutaminase (EC 3.5.1.2). Genes: hisH (Nther_1999, B2A6X2)
  5-[(5-phospho-1-deoxy-D-ribulos-1-ylimino)methylamino]-1-(5-phospho-beta-D-ribosyl)imidazole-4-carboxamide + L-glutamine = D-erythro-1-(imidazol-4-yl)glycerol 3-phosphate + 5-amino-1-(5-phospho-beta-D-ribosyl)imidazole-4-carboxamide + L-glutamate + H(+) [RHEA:24793]
  L-glutamine + H2O = L-glutamate + NH4(+) [RHEA:15889]
Step 6 of 9: imidazoleglycerol-phosphate dehydratase (EC 4.2.1.19). Genes: hisB (Nther_2000, B2A6X3)
  D-erythro-1-(imidazol-4-yl)glycerol 3-phosphate = 3-(imidazol-4-yl)-2-oxopropyl phosphate + H2O [RHEA:11040]
Step 7 of 9: histidinol-phosphate transaminase (EC 2.6.1.9). Genes: hisC (Nther_1931, B2A6G9), hisC (Nther_2049, B2A725)
  L-histidinol phosphate + 2-oxoglutarate = 3-(imidazol-4-yl)-2-oxopropyl phosphate + L-glutamate [RHEA:23744]
Step 8 of 9: histidinol-phosphatase (EC 3.1.3.15). Genes: Nther_1995 (B2A6M6)
  L-histidinol phosphate + H2O = L-histidinol + phosphate [RHEA:14465]
Step 9 of 9: histidinol dehydrogenase (EC 1.1.1.23). Genes: hisD (Nther_1898, B2A652)
  L-histidinol + 2 NAD(+) + H2O = L-histidine + 2 NADH + 3 H(+) [RHEA:20641]

Not placed at a step:
Other members. Genes: hisZ (Nther_2002, B2A6X8)
